Pathway: Arginine biosynthesis - Deinococcus sp. AJ005
KEGG pathway dein00220
Organism: Deinococcus sp. AJ005 (Prokaryotes > Bacteria > Deinococcota > Deinococcus)
Genes are placed on KEGG's reference pathway by orthology. The organism may not use every step.
Class: Metabolism > Amino acid metabolism

Arginine biosynthesis, ornithine => arginine (module M00844, complete in this genome)
Step 1: Carbamoyl phosphate + L-Ornithine => L-Citrulline. Carbamoyl phosphate + L-Ornithine <=> Orthophosphate + L-Citrulline (R01398, EC 2.1.3.3). Catalysed by ornithine carbamoyltransferase: argF (DAAJ005_05260).
Step 2: L-Citrulline + L-Aspartate => N-(L-Arginino)succinate. ATP + L-Citrulline + L-Aspartate <=> AMP + Diphosphate + N-(L-Arginino)succinate (R01954, EC 6.3.4.5). Catalysed by argininosuccinate synthase: DAAJ005_18055.
Step 3: N-(L-Arginino)succinate => L-Arginine + Fumarate. N-(L-Arginino)succinate <=> Fumarate + L-Arginine (R01086, EC 4.3.2.1). Catalysed by argininosuccinate lyase: DAAJ005_02325, argH (DAAJ005_18040).

Ornithine-ammonia cycle (module M00978, partly present)
Step 1: Ammonia => L-Glutamine. ATP + L-Glutamate + Ammonia <=> ADP + Orthophosphate + L-Glutamine (R00253, EC 6.3.1.2). Catalysed by glutamine synthetase: DAAJ005_07815, DAAJ005_07825.
Step 2: L-Glutamine => Carbamoyl phosphate. 2 ATP + L-Glutamine + HCO3- + H2O <=> 2 ADP + Orthophosphate + L-Glutamate + Carbamoyl phosphate (R00575, EC 6.3.5.5). Catalysed by carbamoyl-phosphate synthase large subunit: carB (DAAJ005_14910); carbamoyl-phosphate synthase small subunit: carA (DAAJ005_04260).
Step 3: Carbamoyl phosphate => L-Citrulline. Reaction R01398 (argF), as in step 1 of module M00844.
Step 4: L-Citrulline => N-(L-Arginino)succinate. Reaction R01954 (DAAJ005_18055), as in step 2 of module M00844.
Step 5: N-(L-Arginino)succinate => L-Arginine. Reaction R01086 (DAAJ005_02325, argH), as in step 3 of module M00844.
Step 6: L-Arginine => CO2 + Ammonia. Reaction R13308. No gene is listed for this step.

Ornithine biosynthesis, glutamate => ornithine (module M00028, partly present)
Step 1: L-Glutamate => N-Acetyl-L-glutamate. Acetyl-CoA + L-Glutamate <=> CoA + N-Acetyl-L-glutamate (R00259, EC 2.3.1.1). Catalysed by amino-acid N-acetyltransferase: DAAJ005_18020; glutamate N-acetyltransferase / amino-acid N-acetyltransferase: argJ (DAAJ005_15345).
Step 2: N-Acetyl-L-glutamate => N-Acetyl-L-glutamate 5-phosphate. ATP + N-Acetyl-L-glutamate <=> ADP + N-Acetyl-L-glutamate 5-phosphate (R02649, EC 2.7.2.8). Catalysed by acetylglutamate kinase: argB (DAAJ005_05195).
Step 3: N-Acetyl-L-glutamate 5-phosphate => N-Acetyl-L-glutamate 5-semialdehyde. N-Acetyl-L-glutamate 5-semialdehyde + Orthophosphate + NADP+ <=> N-Acetyl-L-glutamate 5-phosphate + NADPH + H+ (R03443, EC 1.2.1.38). Catalysed by N-acetyl-gamma-glutamyl-phosphate reductase: argC (DAAJ005_05245).
Step 4: N-Acetyl-L-glutamate 5-semialdehyde => N-Acetylornithine. Reaction R02283. No gene is listed for this step.
Step 5: N-Acetylornithine <=> L-Ornithine. N-Acetylornithine + L-Glutamate <=> L-Ornithine + N-Acetyl-L-glutamate (R02282, EC 2.3.1.35). Catalysed by glutamate N-acetyltransferase / amino-acid N-acetyltransferase: argJ.

Ornithine biosynthesis, mediated by LysW, glutamate => ornithine (module M00763, partly present)
Step 1: L-Glutamate => LysW-L-glutamate. Reaction R10929. No gene is listed for this step.
Step 2: LysW-L-glutamate => LysW-L-glutamyl 5-phosphate. LysW-L-glutamate + ATP <=> LysW-L-glutamyl 5-phosphate + ADP (R10930, EC 2.7.2.19). Catalysed by [amino group carrier protein]-L-2-aminoadipate/L-glutamate 6-kinase: DAAJ005_04900.
Step 3: LysW-L-glutamyl 5-phosphate => LysW-L-glutamate 5-semialdehyde. LysW-L-glutamyl 5-phosphate + NADPH + H+ <=> LysW-L-glutamate 5-semialdehyde + NADP+ + Orthophosphate (R10931, EC 1.2.1.106). Catalysed by [amino group carrier protein]-6-phospho-L-2-aminoadipate/5-phospho-L-glutamate reductase: DAAJ005_07915.
Step 4: LysW-L-glutamate 5-semialdehyde => LysW-L-ornithine. LysW-L-glutamate 5-semialdehyde + L-Glutamate <=> LysW-L-ornithine + 2-Oxoglutarate (R10932, EC 2.6.1.-). Catalysed by [amino-group carrier protein]-gamma-(L-lysyl/L-ornithyl)-L-glutamate aminotransferase: DAAJ005_12805.
Step 5: LysW-L-ornithine => L-Ornithine. LysW-L-ornithine + H2O <=> L-Ornithine + alpha-Aminoadipate carrier protein LysW (R10933, EC 3.5.1.132). Catalysed by [amino group carrier protein]-lysine/ornithine hydrolase: DAAJ005_05770.

Further reactions
L-Arginine => L-Ornithine + Urea. L-Arginine + H2O <=> L-Ornithine + Urea (R00551, EC 3.5.3.1). Catalysed by arginase: rocF (DAAJ005_16020).
L-Glutamate <=> Ammonia. L-Glutamate + NAD+ + H2O <=> 2-Oxoglutarate + Ammonia + NADH + H+ (R00243, EC 1.4.1.3). Catalysed by glutamate dehydrogenase (NAD(P)+): DAAJ005_06250, DAAJ005_06255.
L-Glutamate <=> Ammonia. L-Glutamate + NADP+ + H2O <=> 2-Oxoglutarate + Ammonia + NADPH + H+ (R00248, EC 1.4.1.3, 1.4.1.4). Catalysed by glutamate dehydrogenase (NAD(P)+): DAAJ005_06250, DAAJ005_06255; glutamate dehydrogenase (NADP+): DAAJ005_09145.
L-Glutamine => Ammonia. L-Glutamine + H2O <=> L-Glutamate + Ammonia (R00256, EC 3.5.1.2, 6.3.5.5). Catalysed by carbamoyl-phosphate synthase large subunit: carB; carbamoyl-phosphate synthase small subunit: carA; phosphoribosylformylglycinamidine synthase subunit PurQ / glutaminase: purQ (DAAJ005_04525).
2-Oxoglutarate => L-Glutamate. L-Aspartate + 2-Oxoglutarate <=> Oxaloacetate + L-Glutamate (R00355, EC 2.6.1.1). Catalysed by aspartate aminotransferase: DAAJ005_14365.

Other genes on the map
lysW (DAAJ005_09945): lysine biosynthesis protein LysW [K05826]

Modules complete in this genome
Arginine biosynthesis, ornithine => arginine (M00844)
